Organism: Bacteroides helcogenes P 36-108. Proteins placed by automatic annotation (unreviewed entries).

Member: aldose 1-epimerase (EC 5.1.3.3). Genes: Bache_0648 (E6SMV5), Bache_2863 (E6SNR6), Bache_1611 (E6SWR2)
  alpha-D-glucose = beta-D-glucose [RHEA:10264]

Pathway: hexose metabolism (carbohydrate metabolism) in Bacteroides helcogenes P 36-108.
